Organism: Zobellella denitrificans F13-1, genome GCF_002407485.1 (Gammaproteobacteria); 1 of 1 orthologous groups of one pathway present.

- Eda, 2-keto-3-deoxy-6-phosphogluconate aldolase (COG0800; EC 4.1.2.14): AN401_RS00560 (WP_094041040.1, 218 aa), AN401_RS16045 (WP_096779911.1, 212 aa)

Pathway or system: Entner-Doudoroff pathway.
